# Valine, leucine and isoleucine degradation - Alloalcanivorax venustensis
KEGG pathway avj00280
Organism: Alloalcanivorax venustensis (Prokaryotes > Bacteria > other Gammaproteobacteria > Alloalcanivorax)
Projected from a reference pathway through KEGG orthologs, so not all of it need apply to this organism.
Only part of this genome's gene assignments is listed here.
Class: Metabolism > Amino acid metabolism

Reactions:
* Enzyme N6-(dihydrolipoyl)lysine => Enzyme N6-(lipoyl)lysine. Enzyme N6-(dihydrolipoyl)lysine + NAD+ <=> Enzyme N6-(lipoyl)lysine + NADH + H+ (R07618, EC 1.8.1.4). Catalysed by dihydrolipoyl dehydrogenase: lpdA (ACMG4O_10265).
* 2-Methylacetoacetyl-CoA => Propanoyl-CoA + Acetyl-CoA. Propanoyl-CoA + Acetyl-CoA <=> CoA + 2-Methylacetoacetyl-CoA (R00927, EC 2.3.1.16). Catalysed by acetyl-CoA acyltransferase: fadA (ACMG4O_07940).
* Acetyl-CoA <=> Acetoacetyl-CoA. 2 Acetyl-CoA <=> CoA + Acetoacetyl-CoA (R00238, EC 2.3.1.16). Catalysed by acetyl-CoA acyltransferase: fadA.
* (S)-3-Hydroxyisobutyrate <=> (S)-Methylmalonate semialdehyde. (S)-3-Hydroxyisobutyrate + NAD+ <=> (S)-Methylmalonate semialdehyde + NADH + H+ (R05066, EC 1.1.1.31). Catalysed by 3-hydroxyisobutyrate dehydrogenase: mmsB (ACMG4O_03645).
